Organism: Quercus lobata
Source: MapMan bin assignment (PLAZA 5.0)

Genes assigned to this bin (10):
LOC115973694, QL02p071754, QL08p036682, LOC115968338, QL08p030129, LOC115956715, LOC115954593, LOC115955771, LOC115976458, LOC115977712

MapMan bin: Lipid metabolism > lipid degradation > triacylglycerol lipase activities > diacyl-/triacylglycerol lipase activities > lipase (LIP)
Identifier: 5.7.1.2.2
Parent bin: Lipid metabolism > lipid degradation > triacylglycerol lipase activities > diacyl-/triacylglycerol lipase activities
